Organism: Crotalus adamanteus. Proteins placed by automatic annotation (unreviewed entries).

Sub-pathway: D-glyceraldehyde 3-phosphate and acetaldehyde from 2-deoxy-alpha-D-ribose 1-phosphate
Step 2 of 2: deoxyribose-phosphate aldolase (EC 4.1.2.4). Genes: A0A0F7ZC34
  2-deoxy-D-ribose 5-phosphate = D-glyceraldehyde 3-phosphate + acetaldehyde [RHEA:12821]

Pathway: 2-deoxy-D-ribose 1-phosphate degradation (carbohydrate degradation) in Crotalus adamanteus.
